Prephenate biosynthesis in Sporolactobacillus laevolacticus DSM 442

Class: Metabolic intermediate biosynthesis. Proteins placed by automatic annotation (unreviewed entries).

Sub-pathway: prephenate from chorismate
Step 1 of 1: chorismate mutase (EC 5.4.99.5); prephenate dehydratase (EC 4.2.1.51). Genes: P343_10275 (V6IWZ6)
  chorismate = prephenate [RHEA:13897]
  prephenate + H(+) = 3-phenylpyruvate + CO2 + H2O [RHEA:21648]
